Organism: Chlamydomonas reinhardtii
Source: MapMan bin assignment (PLAZA 5.0)

Non-photorespiratory (7):
CHLRE_01g053000v5, CHLRE_10g421700v5, CHLRE_01g053150v5, CHLRE_04g217959v5, CHLRE_07g344600v5, CHLRE_07g331550v5, CHLRE_04g217955v5

Cysteine (2):
- CHLRE_10g466750v5 (uncharacterized protein)
- CHLRE_17g713850v5 (uncharacterized protein)

Glycine (2):
- CHLRE_06g293950v5 (uncharacterized protein)
- CHLRE_16g664550v5 (uncharacterized protein)

MapMan bin: Amino acid metabolism > biosynthesis > serine family
Identifier: 4.1.4
Parent bin: Amino acid metabolism > biosynthesis
Child terms with annotated genes: Amino acid metabolism > biosynthesis > serine family > non-photorespiratory serine (7); Amino acid metabolism > biosynthesis > serine family > cysteine (2); Amino acid metabolism > biosynthesis > serine family > glycine (2)
